Organism: Arabidopsis thaliana

Ligands in cell-cell communication lists:
1. AT3G16370: listed by PlantPhoneDB; from STRING
2. LP1: listed by PlantPhoneDB; from STRING

Receptor: LTPG2
Protein name: Non-specific lipid transfer protein GPI-anchored 2